Organism: Origma solitaria. Proteins placed by automatic annotation (unreviewed entries).

Member: purine-nucleoside phosphorylase (EC 2.4.2.1). Genes: Pnp_0 (ORISOL_R05021, A0A7K6D062)
  inosine + phosphate = alpha-D-ribose 1-phosphate + hypoxanthine [RHEA:27646]
  guanosine + phosphate = alpha-D-ribose 1-phosphate + guanine [RHEA:13233]
  2'-deoxyguanosine + phosphate = 2-deoxy-alpha-D-ribose 1-phosphate + guanine [RHEA:27738]
  2'-deoxyinosine + phosphate = 2-deoxy-alpha-D-ribose 1-phosphate + hypoxanthine [RHEA:27750]
Member: purine-nucleoside phosphorylase (EC 2.4.2.1). Genes: Pnp_1 (ORISOL_R15839, A0A7K6DRX1)
  inosine + phosphate = alpha-D-ribose 1-phosphate + hypoxanthine [RHEA:27646]
  guanosine + phosphate = alpha-D-ribose 1-phosphate + guanine [RHEA:13233]
  2'-deoxyinosine + phosphate = 2-deoxy-alpha-D-ribose 1-phosphate + hypoxanthine [RHEA:27750]
  2'-deoxyguanosine + phosphate = 2-deoxy-alpha-D-ribose 1-phosphate + guanine [RHEA:27738]

Pathway: purine nucleoside salvage (purine metabolism) in Origma solitaria.
